Alginate biosynthesis in Amycolatopsis jiangsuensis

Class: Glycan biosynthesis. Proteins placed by automatic annotation (unreviewed entries).

Other members. Genes: BJY18_005310 (A0A840J2G3)
